Pathway: lornoxicam pharmacodynamics pathway
Species: Ictidomys tridecemlineatus
Database: Rat Genome Database Pathway Ontology annotations
Description: The pathway of lornoxicam-target interaction and of the biochemical or physiological responses to drug. The drug is used to relieve various types of pain. Genetic variations can cause differences in the response of the organism to the drug.
Identifier: PW:0002350
Parent terms: is a lornoxicam drug pathway
Evidence codes: ISO sequence orthology

Genes annotated directly: ISO from SMPDB (21):
- Cbr1 (carbonyl reductase 1)
- Ptgs1 (prostaglandin-endoperoxide synthase 1)
- Ephx2 (epoxide hydrolase 2)
- Alox5 (arachidonate 5-lipoxygenase)
- Ptgis (prostaglandin I2 synthase)
- Alox15b (arachidonate 15-lipoxygenase type B)
- Ltc4s (leukotriene C4 synthase)
- Cyp2e1 (cytochrome P450 family 2 subfamily E member 1)
- Gpx1 (glutathione peroxidase 1)
- Lta4h (leukotriene A4 hydrolase)
- Prxl2b (peroxiredoxin like 2B)
- Ptgs2 (prostaglandin-endoperoxide synthase 2)
- Cyp2j2 (cytochrome P450 family 2 subfamily J member 2)
- Ggt1 (gamma-glutamyltransferase 1)
- Cyp2u1 (cytochrome P450 family 2 subfamily U member 1)
- Tbxas1 (thromboxane A synthase 1)
- Pla2g4b (phospholipase A2 group IVB)
- Ptgds (prostaglandin D2 synthase)
- Ptges (prostaglandin E synthase)
- Alox12b (arachidonate 12-lipoxygenase, 12R type)
- Alox15 (arachidonate 15-lipoxygenase)
